Histidine metabolism in Bacteroides congonensis (metagenomic species pangenome msp_0061)
Subsystem of Gut microbiome atlas model msp_0061, a genome-scale metabolic model of Bacteroides congonensis (metagenomic species pangenome msp_0061). It holds 14 reactions.
The model file names no subsystems; reactions are grouped by the subsystem or pathway that their identifiers have in BiGG, VMH, KEGG or MetaCyc, so a group may be only a fragment of its pathway.

reaction | equation | compartment | EC | gene rule | PMID
1-(5-Phospho-D-ribosyl)-ATP:pyrophosphate phosphoribosyl-transferase | ATP + PRPP => PPi + Phosphoribosyl-ATP | cytosol | 2.4.2.17 | - | -
Phosphoribosyl-ATP pyrophosphohydrolase | H2O + Phosphoribosyl-ATP => PPi + Phosphoribosyl-AMP | cytosol | 3.6.1.31 | - | -
1-(5-phospho-D-ribosyl)-AMP 1,6-hydrolase | H2O + Phosphoribosyl-AMP <=> phosphoribosylformiminoaicar-phosphate | cytosol | 3.5.4.19 | - | -
N-(5'-Phospho-D-ribosylformimino)-5-amino-1- | phosphoribosylformiminoaicar-phosphate <=> phosphoribulosylformimino-AICAR-phosphate | cytosol | 5.3.1.16 | - | -
Imidazole-glycerol-3-phosphate synthase | L-Glutamine + phosphoribulosylformimino-AICAR-phosphate => L-Glutamate + H+ + D-erythro-imidazol-glycerol-phosphate + AICAR | cytosol | 2.4.2.-, 4.1.3.-, 4.3.2.10 | - | -
5-Formiminotetrahydrofolate:L-glutamate N-formiminotransferase | L-Glutamate + 5-Formiminotetrahydrofolate <=> Tetrahydrofolate + N-Formimino-L-glutamate | cytosol | 2.1.2.5 | - | -
5-Amino-2-oxopentanoate:2-oxoglutarate aminotransferase | 2-Oxoglutarate + L-histidinol-phosphate <=> L-Glutamate + imidazole acetol-phosphate | cytosol | 2.6.1.9 | - | -
D-erythro-1-(Imidazol-4-yl)glycerol 3-phosphate hydro-lyase | D-erythro-imidazol-glycerol-phosphate => H2O + imidazole acetol-phosphate | cytosol | 4.2.1.19 | - | -
Nalpha-(beta-alanyl)-L-histidine hydrolase | H2O + Carnosine <=> beta-Alanine + L-Histidine | cytosol | 3.4.13.3, 3.4.13.20 | - | -
L-Histidine carboxy-lyase | H+ + L-Histidine => CO2 + Histamine | cytosol | 4.1.1.22, 4.1.1.28 | - | -
L-Histidine ammonia-lyase | L-Histidine <=> NH3 + Urocanate | cytosol | 4.3.1.3 | - | -
4-imidazolone-5-propanoate amidohydrolase | H2O + 4-Imidazolone-5-propanoate => N-Formimino-L-glutamate | cytosol | 3.5.2.7 | - | -
4,5-Dihydro-4-oxo-5-imidazolepropanoate hydro-lyase | 4-Imidazolone-5-propanoate => H2O + Urocanate | cytosol | 4.2.1.49 | - | -
L-Histidinol-phosphate phosphohydrolase | H2O + L-histidinol-phosphate => Phosphate + H+ + L-Histidinol | cytosol | 3.1.3.15 | - | -